MapMan bin: Protein biosynthesis > ribosome biogenesis > small ribosomal subunit (SSU) > SSU processome > pre-40S ribosomal subunit nuclear assembly > assembly factor (NOC4)
Species: Malus domestica
Database: MapMan bin assignment (PLAZA 5.0)
Identifier: 17.1.3.2.1.13
Parent bin: Protein biosynthesis > ribosome biogenesis > small ribosomal subunit (SSU) > SSU processome > pre-40S ribosomal subunit nuclear assembly

Genes assigned to this bin (3):
- MD11G1014400
- MD05G1138800
- MD10G1141700
